Organism: Oryza sativa Kitaake
Source: MapMan bin assignment (PLAZA 5.0)

Genes assigned to this bin (1):
- OsKitaake04g187900

MapMan bin: Vesicle trafficking > post-Golgi trafficking > vesicle tethering > TRAPP-II complex-specific components > component TRS120/VAN4
Identifier: 22.3.4.6.1
Parent bin: Vesicle trafficking > post-Golgi trafficking > vesicle tethering > TRAPP-II complex-specific components
